# Alanine, aspartate and glutamate metabolism - Streptomyces kordofanensis
KEGG pathway skor00250
Organism: Streptomyces kordofanensis (Prokaryotes > Bacteria > Actinomycetota > Streptomyces)
Derived from the reference map by orthology, which does not show that the pathway is active here.
Only part of this genome's gene assignments is listed here.
Class: Metabolism > Amino acid metabolism

[Reactions]
4-Aminobutanoate <=> Succinate semialdehyde. 4-Aminobutanoate + 2-Oxoglutarate <=> Succinate semialdehyde + L-Glutamate (R01648, EC 2.6.1.19). Catalysed by 4-aminobutyrate aminotransferase / (S)-3-amino-2-methylpropionate transaminase / 5-aminovalerate transaminase: gabT (LUW75_04840).
L-Glutamate <=> Ammonia + 2-Oxoglutarate. L-Glutamate + NADP+ + H2O <=> 2-Oxoglutarate + Ammonia + NADPH + H+ (R00248, EC 1.4.1.13). Catalysed by glutamate synthase (NADPH) large chain: gltB (LUW75_19205).
L-Glutamine + 2-Oxoglutarate => L-Glutamate. 2 L-Glutamate + NADP+ <=> L-Glutamine + 2-Oxoglutarate + NADPH + H+ (R00114, EC 1.4.1.13). Catalysed by glutamate synthase (NADPH) large chain: gltB.
L-Glutamine => Ammonia + L-Glutamate. L-Glutamine + H2O <=> L-Glutamate + Ammonia (R00256, EC 6.3.5.5). Catalysed by carbamoyl-phosphate synthase large subunit: carB (LUW75_21245).
L-Glutamine => Carbamoyl phosphate. 2 ATP + L-Glutamine + HCO3- + H2O <=> 2 ADP + Orthophosphate + L-Glutamate + Carbamoyl phosphate (R00575, EC 6.3.5.5). Catalysed by carbamoyl-phosphate synthase large subunit: carB.
L-Glutamine => D-Glucosamine 6-phosphate. L-Glutamine + D-Fructose 6-phosphate <=> L-Glutamate + D-Glucosamine 6-phosphate (R00768, EC 2.6.1.16). Catalysed by glutamine---fructose-6-phosphate transaminase (isomerizing): glmS (LUW75_08530), glmS (LUW75_16380).
L-Glutamine => 5-Phosphoribosylamine. 5-Phosphoribosylamine + Diphosphate + L-Glutamate <=> L-Glutamine + 5-Phospho-alpha-D-ribose 1-diphosphate + H2O (R01072, EC 2.4.2.14). Catalysed by amidophosphoribosyltransferase: purF (LUW75_13130).
N6-(1,2-Dicarboxyethyl)-AMP => Fumarate. N6-(1,2-Dicarboxyethyl)-AMP <=> Fumarate + AMP (R01083, EC 4.3.2.2). Catalysed by adenylosuccinate lyase: purB (LUW75_22220).
